# Homologous recombination - Conchiformibius kuhniae
KEGG pathway ckh03440
Organism: Conchiformibius kuhniae (Prokaryotes > Bacteria > Betaproteobacteria > Conchiformibius)
Projected from a reference pathway through KEGG orthologs, so not all of it need apply to this organism.
Class: Genetic Information Processing > Replication and repair

Genes:
* LVJ77_01140: single-stranded DNA-binding protein [K03111]
* recO (LVJ77_00335): DNA repair protein RecO [K03584]
* recR (LVJ77_02490): recombination mediator RecR [K06187]
* ruvA (LVJ77_08170): Holliday junction branch migration protein RuvA [K03550]
* LVJ77_01580: hypothetical protein [K03551; EC 5.6.2.4]
* ruvC (LVJ77_07970): crossover junction endodeoxyribonuclease RuvC [K01159; EC 3.1.21.10]
* recB (LVJ77_02065): UvrD-helicase domain-containing protein [K03582; EC 3.1.11.5]
* holA (LVJ77_01390): DNA polymerase III subunit delta [K02340; EC 2.7.7.7]
* holB (LVJ77_01920): DNA polymerase III subunit delta' [K02341; EC 2.7.7.7]
* LVJ77_01840: 3'-5' exonuclease [K02342; EC 2.7.7.7]
* LVJ77_07745: 3'-5' exonuclease [K02342; EC 2.7.7.7]
* dnaQ (LVJ77_08910): DNA polymerase III subunit epsilon [K02342; EC 2.7.7.7]
* priB (LVJ77_02350): primosomal replication protein N [K02686]
